Pathway: Galactose metabolism - Mycobacterium lentiflavum
KEGG pathway mlw00052
Organism: Mycobacterium lentiflavum (Prokaryotes > Bacteria > Actinomycetota > Mycobacterium)
Genes are placed on KEGG's reference pathway by orthology. The organism may not use every step.
Class: Metabolism > Carbohydrate metabolism

## Galactose degradation, Leloir pathway, galactose => alpha-D-glucose-1P (module M00632, complete in this genome)
1. D-Galactose <=> alpha-D-Galactose (R10619, EC 5.1.3.3). Catalysed by aldose 1-epimerase: MJO58_03000, MJO58_07300.
2. alpha-D-Galactose => alpha-D-Galactose 1-phosphate. ATP + alpha-D-Galactose <=> ADP + alpha-D-Galactose 1-phosphate (R01092, EC 2.7.1.6). Catalysed by galactokinase: MJO58_04325.
3. alpha-D-Galactose 1-phosphate + UDP-glucose <=> UDP-alpha-D-galactose + D-Glucose 1-phosphate. UDP-glucose + alpha-D-Galactose 1-phosphate <=> D-Glucose 1-phosphate + UDP-alpha-D-galactose (R00955, EC 2.7.7.12). Catalysed by UDPglucose--hexose-1-phosphate uridylyltransferase: galT (MJO58_04320).
4. UDP-alpha-D-galactose <=> UDP-glucose. UDP-glucose <=> UDP-alpha-D-galactose (R00291, EC 5.1.3.2). Catalysed by UDP-glucose 4-epimerase: MJO58_03875, MJO58_11585, MJO58_25440.

## Further reactions
- UDP-alpha-D-galactose <=> UDP-alpha-D-galactofuranose (R00505, EC 5.4.99.9). Catalysed by UDP-galactopyranose mutase: glf (MJO58_26885).
- D-Tagatose 6-phosphate <=> D-Tagatose 1,6-bisphosphate. D-Tagatose 6-phosphate + ATP <=> D-Tagatose 1,6-bisphosphate + ADP (R03236, EC 2.7.1.11). Catalysed by 6-phosphofructokinase 2: MJO58_15495; ATP-dependent phosphofructokinase / diphosphate-dependent phosphofructokinase: MJO58_08490.
- D-Tagatose 6-phosphate <=> D-Tagatose 1,6-bisphosphate. CTP + D-Tagatose 6-phosphate <=> CDP + D-Tagatose 1,6-bisphosphate (R03237, EC 2.7.1.11). Catalysed by 6-phosphofructokinase 2: MJO58_15495.
- D-Tagatose 6-phosphate <=> D-Tagatose 1,6-bisphosphate. UTP + D-Tagatose 6-phosphate <=> UDP + D-Tagatose 1,6-bisphosphate (R03238, EC 2.7.1.11). Catalysed by 6-phosphofructokinase 2: MJO58_15495.
- D-Tagatose 6-phosphate <=> D-Tagatose 1,6-bisphosphate. ITP + D-Tagatose 6-phosphate <=> IDP + D-Tagatose 1,6-bisphosphate (R03239, EC 2.7.1.11). Catalysed by 6-phosphofructokinase 2: MJO58_15495.
- alpha-D-Glucose <=> alpha-D-Glucose 6-phosphate. ATP + alpha-D-Glucose <=> ADP + alpha-D-Glucose 6-phosphate (R01786, EC 2.7.1.2). Catalysed by glucokinase: MJO58_04530.
- Sucrose => D-Glucose + D-Fructose. Sucrose + H2O <=> D-Fructose + D-Glucose (R00801, EC 3.2.1.20). Catalysed by alpha-glucosidase: MJO58_19150.
- D-Glucose 1-phosphate <=> UDP-glucose. UTP + D-Glucose 1-phosphate <=> Diphosphate + UDP-glucose (R00289, EC 2.7.7.9). Catalysed by UTP--glucose-1-phosphate uridylyltransferase: MJO58_22670.
- D-Glucose 1-phosphate <=> alpha-D-Glucose 6-phosphate (R00959, EC 5.4.2.2). Catalysed by phosphoglucomutase: pgm (MJO58_07540).

## Modules complete in this genome
- Galactose degradation, Leloir pathway, galactose => alpha-D-glucose-1P (M00632)
- UDP-Gal biosynthesis, Gal => UDP-Gal (M00554)
- UDP-Galf biosynthesis, UDP-Glc => UDP-Galf (M01004)
